A KEGG organism pathway
Organism: Brevibacillus parabrevis (Prokaryotes > Bacteria > Bacilli > Brevibacillus)
The steps and any description are KEGG's general ones. This genome's genes are matched to them by orthology.

Reaction sequence 1 (genes listed for only part of it):
1) L-Glutamate => 4-Aminobutanoate. Reaction R00261. No gene is listed for this step.
2) 4-Aminobutanoate <=> Succinate semialdehyde. 4-Aminobutanoate + 2-Oxoglutarate <=> Succinate semialdehyde + L-Glutamate (R01648, EC 2.6.1.19). Catalysed by 4-aminobutyrate aminotransferase / (S)-3-amino-2-methylpropionate transaminase / 5-aminovalerate transaminase: gabT (PSE45_27320).
3) Succinate semialdehyde => Succinate. Succinate semialdehyde + NAD+ + H2O <=> Succinate + NADH + H+ (R00713, EC 1.2.1.16). Catalysed by succinate-semialdehyde dehydrogenase / glutarate-semialdehyde dehydrogenase: PSE45_07305, PSE45_23815. Alternatively: Succinate semialdehyde + NADP+ + H2O <=> Succinate + NADPH + H+ (R00714, EC 1.2.1.16, 1.2.1.79). Catalysed by succinate-semialdehyde dehydrogenase / glutarate-semialdehyde dehydrogenase: PSE45_07305, PSE45_23815.

Reaction sequence 2 (genes listed for only part of it):
1) Acetyl-CoA <=> Acetoacetyl-CoA. 2 Acetyl-CoA <=> CoA + Acetoacetyl-CoA (R00238, EC 2.3.1.9). Catalysed by acetyl-CoA C-acetyltransferase: PSE45_08350, PSE45_10830, PSE45_23885, PSE45_25950, PSE45_26155.
2) Acetoacetyl-CoA + Acetyl-CoA => (S)-3-Hydroxy-3-methylglutaryl-CoA. Reaction R01978. No gene is listed for this step.
3) (S)-3-Hydroxy-3-methylglutaryl-CoA => Acetoacetate + Acetyl-CoA. (S)-3-Hydroxy-3-methylglutaryl-CoA <=> Acetyl-CoA + Acetoacetate (R01360, EC 4.1.3.4). Catalysed by hydroxymethylglutaryl-CoA lyase: PSE45_17795.
4) Acetoacetate <=> (R)-3-Hydroxybutanoate. (R)-3-Hydroxybutanoate + NAD+ <=> Acetoacetate + NADH + H+ (R01361, EC 1.1.1.30). Catalysed by 3-hydroxybutyrate dehydrogenase: PSE45_02155.
5) From the product of step 3: Acetoacetate => Acetone. Reaction R01366. No gene is listed for this step.

Further reactions:
- Acetoacetate <=> Acetoacetyl-CoA. Succinyl-CoA + Acetoacetate <=> Succinate + Acetoacetyl-CoA (R00410, EC 2.8.3.5). Catalysed by 3-oxoacid CoA-transferase subunit A: PSE45_23670; 3-oxoacid CoA-transferase subunit B: PSE45_23675.
- Acetoacetyl-CoA <=> Acetoacetate. Acetoacetyl-CoA + Acetate <=> Acetoacetate + Acetyl-CoA (R01359, EC 2.8.3.8). Catalysed by acetate CoA/acetoacetate CoA-transferase alpha subunit: PSE45_10320, PSE45_10805; acetate CoA/acetoacetate CoA-transferase beta subunit: PSE45_10325, PSE45_10810.
- Succinate <=> Fumarate. Quinone + Succinate <=> Hydroquinone + Fumarate (R02164, EC 1.3.5.1). Catalysed by succinate dehydrogenase flavoprotein subunit: sdhA (PSE45_08420); succinate dehydrogenase iron-sulfur subunit: sdhB (PSE45_08425); succinate dehydrogenase cytochrome b subunit: PSE45_08415.
- (R)-Malate <=> Pyruvate. (R)-Malate + NAD+ <=> Pyruvate + CO2 + NADH + H+ (R00215, EC 1.1.1.83). Catalysed by tartrate dehydrogenase/decarboxylase / D-malate dehydrogenase: PSE45_26775.
- Pyruvate => (S)-2-Acetolactate. (S)-2-Acetolactate + CO2 <=> 2 Pyruvate (R00226, EC 2.2.1.6). Catalysed by acetolactate synthase I/II/III large subunit: ilvB (PSE45_08055); acetolactate synthase I/III small subunit: ilvN (PSE45_08060).
- (R)-Acetoin <=> (R,R)-Butane-2,3-diol. (R,R)-Butane-2,3-diol + NAD+ <=> (R)-Acetoin + NADH + H+ (R02946, EC 1.1.1.4). Catalysed by (R,R)-butanediol dehydrogenase / meso-butanediol dehydrogenase / diacetyl reductase: PSE45_01870.
- Diacetyl => (R)-Acetoin. (R)-Acetoin + NAD+ <=> Diacetyl + NADH + H+ (R02855, EC 1.1.1.303). Catalysed by (R,R)-butanediol dehydrogenase / meso-butanediol dehydrogenase / diacetyl reductase: PSE45_01870.
- Pyruvate => Acetyl-CoA. 2 Reduced ferredoxin + Acetyl-CoA + CO2 + 2 H+ <=> 2 Oxidized ferredoxin + Pyruvate + CoA (R01196, EC 1.2.7.11). Catalysed by 2-oxoglutarate/2-oxoacid ferredoxin oxidoreductase subunit alpha: PSE45_15985; 2-oxoglutarate/2-oxoacid ferredoxin oxidoreductase subunit beta: PSE45_15980.
- Butanal => Butanoyl-CoA. Butanal + CoA + NAD+ <=> Butanoyl-CoA + NADH + H+ (R01172, EC 1.2.1.10). Catalysed by acetaldehyde dehydrogenase (acetylating): PSE45_21730, PSE45_26645; acetaldehyde dehydrogenase: PSE45_08145.
- Butanoyl-CoA => Crotonoyl-CoA. Butanoyl-CoA + FAD <=> FADH2 + Crotonoyl-CoA (R01175, EC 1.3.8.1). Catalysed by butyryl-CoA dehydrogenase: PSE45_26140.
- Butanoyl-CoA <=> Butanoic acid. Butanoyl-CoA + Acetate <=> Butanoic acid + Acetyl-CoA (R01179, EC 2.8.3.8). Catalysed by acetate CoA/acetoacetate CoA-transferase alpha subunit: PSE45_10320, PSE45_10805; acetate CoA/acetoacetate CoA-transferase beta subunit: PSE45_10325, PSE45_10810.
- Crotonoyl-CoA <=> (S)-3-Hydroxybutanoyl-CoA. (S)-3-Hydroxybutanoyl-CoA <=> Crotonoyl-CoA + H2O (R03026, EC 4.2.1.150, 4.2.1.17). Catalysed by enoyl-CoA hydratase: PSE45_23905; short-chain-enoyl-CoA hydratase: PSE45_17790.
- (S)-3-Hydroxybutanoyl-CoA <=> Acetoacetyl-CoA. (S)-3-Hydroxybutanoyl-CoA + NAD+ <=> Acetoacetyl-CoA + NADH + H+ (R01975, EC 1.1.1.35). Catalysed by 3-hydroxyacyl-CoA dehydrogenase: PSE45_23355.
- (S)-3-Hydroxybutanoyl-CoA <=> Acetoacetyl-CoA. (S)-3-Hydroxybutanoyl-CoA + NADP+ <=> Acetoacetyl-CoA + NADPH + H+ (R01976, EC 1.1.1.157). Catalysed by 3-hydroxybutyryl-CoA dehydrogenase: PSE45_05950, PSE45_14730, PSE45_23890, PSE45_23895, PSE45_26150.
- Succinyl-CoA <=> Succinate. Succinyl-CoA + Acetate <=> Acetyl-CoA + Succinate (R10343, EC 2.8.3.18). Catalysed by succinyl-CoA:acetate CoA-transferase: PSE45_02220.
- meso-2,3-Butanediol <=> (S)-Acetoin. meso-2,3-Butanediol + NAD+ <=> (S)-Acetoin + NADH + H+ (R10504, EC 1.1.1.-). Catalysed by (R,R)-butanediol dehydrogenase / meso-butanediol dehydrogenase / diacetyl reductase: PSE45_01870.

This pathway is Butanoate metabolism - Brevibacillus parabrevis.
KEGG pathway bpab00650
Class: Metabolism > Carbohydrate metabolism
